Organism: Asparagus officinalis
Source: MapMan bin assignment (PLAZA 5.0)

Genes assigned to this bin (1):
- evm.TU.AsparagusV1_08.2742.V1.1

MapMan bin: Protein homeostasis > autophagy > phagophore expansion > ATG12-ATG5-ATG16 conjugation system > ubiquitin-fold protein (ATG12)
Identifier: 19.3.3.3.1
Parent bin: Protein homeostasis > autophagy > phagophore expansion > ATG12-ATG5-ATG16 conjugation system
